Organism: Nicotiana tomentosiformis
Source: PlantRegMap

Genes with the motif in their promoter (414):
LOC104084661, LOC104084712, LOC104084829, LOC104084974, LOC104085013, LOC104085330, LOC104085363, LOC104085437, LOC104085500, LOC104085526, LOC104085643, LOC104085733, LOC104085765, LOC104085916, LOC104086000, LOC104086046, LOC104086126, LOC104086233, LOC104086300, LOC104086333, LOC104086446, LOC104086574, LOC104086676, LOC104086713, LOC104086717,
LOC104086744, LOC104086746, LOC104086774, LOC104087133, LOC104087180, LOC104087244, LOC104087341, LOC104087412, LOC104087458, LOC104087585, LOC104087841, LOC104087904, LOC104087908, LOC104087967, LOC104088094, LOC104088627, LOC104088915, LOC104088995, LOC104089020, LOC104089042, LOC104089079, LOC104089195, LOC104089219, LOC104089327, LOC104089363,
LOC104089430, LOC104089577, LOC104089859, LOC104089925, LOC104089966, LOC104090072, LOC104090272, LOC104090315, LOC104090351, LOC104090450, LOC104090453, LOC104090467, LOC104090483, LOC104090556, LOC104090599, LOC104090645, LOC104090951, LOC104090957, LOC104091013, LOC104091081, LOC104091162, LOC104091221, LOC104091471, LOC104091979, LOC104091992,
LOC104092097, LOC104092150, LOC104092229, LOC104092303, LOC104092411, LOC104092491, LOC104092498, LOC104092554, LOC104092602, LOC104092783, LOC104092844, LOC104092910, LOC104092912, LOC104093224, LOC104093442, LOC104093484, LOC104093571, LOC104093668, LOC104093701, LOC104093795, LOC104094092, LOC104094204, LOC104094207, LOC104094293, LOC104094423,
LOC104094443, LOC104094510, LOC104094592, LOC104094810, LOC104094822, LOC104094839, LOC104095009, LOC104095041, LOC104095235, LOC104095252, LOC104095315, LOC104095354, LOC104095418, LOC104095480, LOC104095494, LOC104095609, LOC104095682, LOC104095766, LOC104095802, LOC104095929, LOC104096115, LOC104096135, LOC104096320, LOC104096325, LOC104096465,
LOC104096466, LOC104096530, LOC104096601, LOC104096807, LOC104097093, LOC104097201, LOC104097222, LOC104097244, LOC104097257, LOC104097278, LOC104097283, LOC104097369, LOC104097475, LOC104097573, LOC104097701, LOC104097893, LOC104097894, LOC104097918, LOC104097922, LOC104097975, LOC104098151, LOC104098178, LOC104098267, LOC104098321, LOC104098391,
LOC104098493, LOC104098514, LOC104098696, LOC104098885, LOC104098897, LOC104098898, LOC104098911, LOC104099125, LOC104099305, LOC104099307, LOC104099664, LOC104099700, LOC104099721, LOC104099829, LOC104100001, LOC104100076, LOC104100193, LOC104100387, LOC104100474, LOC104100574, LOC104100616, LOC104100651, LOC104100708, LOC104100754, LOC104100772,
LOC104100796, LOC104100846, LOC104100886, LOC104100897, LOC104101082, LOC104101293, LOC104101353, LOC104101384, LOC104101444, LOC104101653, LOC104101777, LOC104101853, LOC104101991, LOC104102140, LOC104102293, LOC104102336, LOC104102382, LOC104102808, LOC104102895, LOC104102976, LOC104103231, LOC104103236, LOC104103529, LOC104103629, LOC104103644,
LOC104103653, LOC104103883, LOC104103884, LOC104103899, LOC104104036, LOC104104229, LOC104104302, LOC104104312, LOC104104389, LOC104104438, LOC104104475, LOC104104477, LOC104104687, LOC104104705, LOC104104774, LOC104104846, LOC104105089, LOC104105149, LOC104105344, LOC104105356, LOC104105437, LOC104105472, LOC104105548, LOC104105619, LOC104105669,
LOC104105736, LOC104105774, LOC104105781, LOC104105801, LOC104105838, LOC104105967, LOC104105989, LOC104106180, LOC104106197, LOC104106321, LOC104106449, LOC104106496, LOC104106703, LOC104106726, LOC104106816, LOC104106920, LOC104107049, LOC104107103, LOC104107203, LOC104107308, LOC104107416, LOC104107423, LOC104107760, LOC104107922, LOC104108034,
LOC104108077, LOC104108132, LOC104108202, LOC104108236, LOC104108654, LOC104108752, LOC104108806, LOC104108855, LOC104108906, LOC104108911, LOC104109129, LOC104109236, LOC104109298, LOC104109588, LOC104109733, LOC104109811, LOC104109812, LOC104109934, LOC104110037, LOC104110095, LOC104110386, LOC104110557, LOC104110601, LOC104110708, LOC104110751,
LOC104110783, LOC104110880, LOC104110881, LOC104110900, LOC104110984, LOC104111018, LOC104111085, LOC104111326, LOC104111358, LOC104111685, LOC104111712, LOC104111860, LOC104111899, LOC104111961, LOC104111994, LOC104112021, LOC104112212, LOC104112281, LOC104112387, LOC104112504, LOC104112530, LOC104112550, LOC104112659, LOC104112704, LOC104112728,
LOC104112743, LOC104112861, LOC104112928, LOC104113071, LOC104113295, LOC104113301, LOC104113302, LOC104113455, LOC104113484, LOC104113561, LOC104113595, LOC104113697, LOC104113786, LOC104113959, LOC104113986, LOC104114065, LOC104114223, LOC104114264, LOC104114354, LOC104114435, LOC104114457, LOC104114545, LOC104114578, LOC104114590, LOC104114621,
LOC104114678, LOC104114773, LOC104114944, LOC104115032, LOC104115112, LOC104115153, LOC104115202, LOC104115354, LOC104115361, LOC104115438, LOC104115542, LOC104115690, LOC104115829, LOC104116037, LOC104116229, LOC104116241, LOC104116331, LOC104116332, LOC104116349, LOC104116353, LOC104116379, LOC104116401, LOC104116417, LOC104116525, LOC104116581,
LOC104116601, LOC104116716, LOC104117052, LOC104117053, LOC104117054, LOC104117093, LOC104117112, LOC104117126, LOC104117160, LOC104117283, LOC104117337, LOC104117476, LOC104117557, LOC104117602, LOC104117639, LOC104117688, LOC104117768, LOC104117805, LOC104117840, LOC104118234, LOC104118280, LOC104118327, LOC104118451, LOC104118455, LOC104118552,
LOC104118681, LOC104118711, LOC104118866, LOC104119013, LOC104119078, LOC104119152, LOC104119163, LOC104119377, LOC104119390, LOC104119549, LOC104119563, LOC104119648, LOC104119674, LOC104119713, LOC104119722, LOC104119837, LOC104119903, LOC104119932, LOC104120084, LOC104120244, LOC104120282, LOC104120286, LOC104120557, LOC104120744, LOC104120823,
LOC104120829, LOC104120858, LOC104120860, LOC104120889, LOC104121015, LOC104121252, LOC104121353, LOC104121588, LOC104121592, LOC104121618, TRNAF-GAA, TRNAG-UCC, TRNAL-CAG, TRNAV-AAC

Regulon: LOC104111280 targets
